MapMan bin: DNA damage response > nucleotide excision repair (NER) > multi-functional TFIIh complex > core module > subunit XPD
Species: Spirodela polyrhiza
Database: MapMan bin assignment (MapMan store resource 545)
Identifier: 14.6.3.2.1
Parent bin: DNA damage response > nucleotide excision repair (NER) > multi-functional TFIIh complex > core module

Genes assigned to this bin (1):
- spipo3g0043800
